Organism: Brumimicrobium salinarum. Proteins placed by automatic annotation (unreviewed entries).

Sub-pathway: L-glutamate 5-semialdehyde from L-glutamate
Step 1 of 2: glutamate 5-kinase (EC 2.7.2.11). Genes: proB (CW751_04260, A0A2I0R581)
  L-glutamate + ATP = L-glutamyl 5-phosphate + ADP [RHEA:14877]
Step 2 of 2: glutamate-5-semialdehyde dehydrogenase (EC 1.2.1.41). Genes: proA (CW751_04255, A0A2I0R5U4)
  L-glutamate 5-semialdehyde + phosphate + NADP(+) = L-glutamyl 5-phosphate + NADPH + H(+) [RHEA:19541]

Not placed at a step:
Other members. Genes: rocD (CW751_04480, A0A2I0R420)

Pathway: L-proline biosynthesis (amino-acid biosynthesis) in Brumimicrobium salinarum.
